Trehalose biosynthesis in Caballeronia arvi

Class: Glycan biosynthesis. Proteins placed by automatic annotation (unreviewed entries).

Member: alpha,alpha-trehalose-phosphate synthase (UDP-forming) (EC 2.4.1.15). Genes: AWB74_00873 (A0A158FRN8), AWB74_04573 (A0A158JYT1), AWB74_05412 (A0A158KCM5)
  D-glucose 6-phosphate + UDP-alpha-D-glucose = alpha,alpha-trehalose 6-phosphate + UDP + H(+) [RHEA:18889]
Member: trehalose-phosphatase (EC 3.1.3.12). Genes: AWB74_04574 (A0A158JYP4)
  alpha,alpha-trehalose 6-phosphate + H2O = alpha,alpha-trehalose + phosphate [RHEA:23420]
Other members. Genes: AWB74_00561 (A0A158FAR8)
